Carubv10016704m.g targets
Capsella rubella, PlantRegMap

Method: promoter motif matches that lie in conserved elements or pass the FunTFBS conservation filter

Targets with a functional binding site (FunTFBS) (4):
Carubv10002643m.g, Carubv10010942m.g, Carubv10004189m.g, Carubv10025918m.g

Targets with a motif in a conserved element (28):
Carubv10017710m.g, Carubv10008523m.g, Carubv10019061m.g, Carubv10004991m.g, Carubv10021840m.g, Carubv10009633m.g, Carubv10000274m.g, Carubv10001526m.g, Carubv10010353m.g, Carubv10009603m.g, Carubv10019199m.g, Carubv10007026m.g, Carubv10013932m.g, Carubv10009722m.g, Carubv10023822m.g, Carubv10013062m.g, Carubv10008444m.g, Carubv10013279m.g, Carubv10028563m.g, Carubv10018382m.g, Carubv10022328m.g, Carubv10007463m.g, Carubv10007712m.g, Carubv10019247m.g, Carubv10016669m.g,
Carubv10009043m.g, Carubv10016853m.g, Carubv10008288m.g
